Nutrient uptake > sulfur assimilation > sulfate assimilation > Fd-dependent sulfite reductase (SIR)
Digitaria exilis, MapMan bin assignment (PLAZA 5.0)

Identifier: 25.2.1.4
Parent bin: Nutrient uptake > sulfur assimilation > sulfate assimilation

Genes assigned to this bin (2):
- Dexi3A01G0019600
- Dexi3B01G0020120
